Pentose phosphate pathway - Methanobrevibacter sp. YE315
KEGG pathway meye00030
Organism: Methanobrevibacter sp. YE315 (Prokaryotes > Archaea > Methanobacteriota > Methanobrevibacter)
Projected from a reference pathway through KEGG orthologs, so not all of it need apply to this organism.
Class: Metabolism > Carbohydrate metabolism

## Pentose phosphate pathway, archaea, fructose-6P => ribose-5P (module M00580, complete in this genome)
1. D-Fructose 6-phosphate <=> D-arabino-Hex-3-ulose 6-phosphate. D-arabino-Hex-3-ulose 6-phosphate <=> D-Fructose 6-phosphate (R05339, EC 5.3.1.27). Catalysed by 6-phospho-3-hexuloisomerase: TL18_00870.
2. D-arabino-Hex-3-ulose 6-phosphate <=> D-Ribulose 5-phosphate. D-Ribulose 5-phosphate + Formaldehyde <=> D-arabino-Hex-3-ulose 6-phosphate (R05338, EC 4.1.2.43). Catalysed by 3-hexulose-6-phosphate synthase: TL18_02745; bifunctional enzyme Fae/Hps: TL18_10355.
3. D-Ribulose 5-phosphate <=> D-Ribose 5-phosphate. D-Ribose 5-phosphate <=> D-Ribulose 5-phosphate (R01056, EC 5.3.1.6). Catalysed by ribose 5-phosphate isomerase A: TL18_06410.

## Further reactions
* D-Fructose 1,6-bisphosphate <=> D-Glyceraldehyde 3-phosphate. D-Fructose 1,6-bisphosphate <=> Glycerone phosphate + D-Glyceraldehyde 3-phosphate (R01068, EC 4.1.2.13). Catalysed by fructose 1,6-bisphosphate aldolase/phosphatase: TL18_01545; fructose-bisphosphate aldolase / 2-amino-3,7-dideoxy-D-threo-hept-6-ulosonate synthase: TL18_05340.
* D-Ribose 5-phosphate <=> 5-Phospho-alpha-D-ribose 1-diphosphate. ATP + D-Ribose 5-phosphate <=> AMP + 5-Phospho-alpha-D-ribose 1-diphosphate (R01049, EC 2.7.6.1). Catalysed by ribose-phosphate pyrophosphokinase: TL18_03820.
* D-Fructose 1,6-bisphosphate => D-Fructose 6-phosphate. D-Fructose 1,6-bisphosphate + H2O <=> D-Fructose 6-phosphate + Orthophosphate (R00762, EC 3.1.3.11). Catalysed by fructose 1,6-bisphosphate aldolase/phosphatase: TL18_01545.
* alpha-D-Ribose 1-phosphate <=> D-Ribose 5-phosphate (R01057, EC 5.4.2.2). Catalysed by phosphomannomutase / phosphoglucomutase: TL18_01375.
* 2-Deoxy-D-ribose 5-phosphate <=> D-Glyceraldehyde 3-phosphate. 2-Deoxy-D-ribose 5-phosphate <=> D-Glyceraldehyde 3-phosphate + Acetaldehyde (R01066, EC 4.1.2.4). Catalysed by deoxyribose-phosphate aldolase: TL18_07900.

## Modules complete in this genome
* PRPP biosynthesis, ribose-5P => PRPP (M00005)
* Pentose phosphate pathway, archaea, fructose-6P => ribose-5P (M00580)
